# Kalax.0032s0139 targets (part 4 of 4)

Organism: Kalanchoe marnieriana
Source: PlantRegMap
Method: promoter scan with the factor's binding motif, no further support

Genes with the motif in their promoter, continued:
Kalax.1699s0002, Kalax.1363s0003, Kalax.0197s0052, Kalax.0016s0060, Kalax.0090s0028, Kalax.0277s0056, Kalax.0186s0015, Kalax.0174s0045, Kalax.1234s0005, Kalax.0956s0008, Kalax.0349s0012, Kalax.0046s0086, Kalax.0543s0015, Kalax.0273s0060, Kalax.0066s0018, Kalax.0122s0025, Kalax.0049s0095, Kalax.0137s0050, Kalax.0215s0012, Kalax.0637s0018, Kalax.0109s0045, Kalax.0139s0001, Kalax.1802s0001, Kalax.0307s0021, Kalax.0211s0028,
Kalax.1048s0009, Kalax.0889s0001, Kalax.0884s0013, Kalax.0043s0092, Kalax.0128s0025, Kalax.0469s0010, Kalax.0963s0004, Kalax.0030s0148, Kalax.0010s0217, Kalax.0192s0003, Kalax.0413s0008, Kalax.1380s0005, Kalax.0283s0049, Kalax.0278s0013, Kalax.0948s0005, Kalax.0048s0031, Kalax.0009s0099, Kalax.0178s0014, Kalax.0034s0187, Kalax.0001s0229, Kalax.0330s0016, Kalax.0237s0015, Kalax.0688s0003, Kalax.0005s0128, Kalax.0071s0079,
Kalax.0130s0070, Kalax.0045s0025, Kalax.0567s0032, Kalax.0100s0092, Kalax.0411s0013, Kalax.1272s0003, Kalax.0221s0036, Kalax.0009s0126, Kalax.1358s0004, Kalax.0036s0062, Kalax.0752s0002, Kalax.0018s0093, Kalax.0254s0021, Kalax.0163s0027, Kalax.1729s0002, Kalax.0033s0104, Kalax.0018s0064, Kalax.0077s0068, Kalax.0174s0029, Kalax.0641s0010, Kalax.0594s0017, Kalax.0699s0004, Kalax.0408s0004, Kalax.0429s0014, Kalax.1145s0004,
Kalax.0091s0089, Kalax.0166s0042, Kalax.0232s0013, Kalax.0588s0019, Kalax.0300s0034, Kalax.0239s0039, Kalax.0667s0024, Kalax.0151s0052, Kalax.0054s0019, Kalax.1146s0004, Kalax.0442s0052, Kalax.0427s0026, Kalax.0179s0012, Kalax.0234s0023, Kalax.0539s0024, Kalax.0010s0107, Kalax.0408s0023, Kalax.0024s0091, Kalax.0723s0008, Kalax.0492s0025, Kalax.0757s0013, Kalax.0063s0061, Kalax.0131s0039, Kalax.0017s0043, Kalax.0167s0012,
Kalax.0089s0043, Kalax.0847s0003, Kalax.1111s0003, Kalax.1031s0008, Kalax.0297s0052, Kalax.0168s0036, Kalax.0053s0071, Kalax.1168s0004, Kalax.0069s0001, Kalax.0720s0002, Kalax.0357s0006, Kalax.0636s0018, Kalax.1298s0005, Kalax.1193s0006, Kalax.0200s0004, Kalax.0669s0016, Kalax.0097s0047, Kalax.0206s0015, Kalax.1098s0001, Kalax.0126s0054, Kalax.0951s0006, Kalax.0063s0077, Kalax.0017s0015, Kalax.0033s0093, Kalax.0238s0058,
Kalax.0026s0038, Kalax.0344s0008, Kalax.0159s0034, Kalax.0401s0009, Kalax.0136s0069, Kalax.1779s0001, Kalax.0233s0027, Kalax.0415s0013, Kalax.0033s0077, Kalax.0185s0044, Kalax.0457s0031, Kalax.0977s0011, Kalax.0347s0008, Kalax.0185s0050, Kalax.0640s0020, Kalax.0153s0003, Kalax.0575s0001, Kalax.0060s0146, Kalax.0319s0018, Kalax.0858s0008, Kalax.0270s0018, Kalax.0034s0142, Kalax.0057s0116, Kalax.0097s0082, Kalax.0038s0038,
Kalax.1968s0001, Kalax.0064s0054, Kalax.1268s0001, Kalax.0770s0003, Kalax.0248s0064, Kalax.0542s0008, Kalax.0045s0049, Kalax.0031s0018, Kalax.0102s0073, Kalax.1111s0010, Kalax.0439s0024, Kalax.0001s0194, Kalax.0025s0074, Kalax.0136s0096, Kalax.0476s0036, Kalax.0081s0032, Kalax.0123s0044, Kalax.0018s0061, Kalax.0164s0003, Kalax.0360s0015, Kalax.0251s0035, Kalax.0481s0033, Kalax.0816s0003, Kalax.0313s0029, Kalax.0104s0040,
Kalax.0123s0009, Kalax.0073s0024, Kalax.0481s0024, Kalax.0225s0040, Kalax.0493s0058, Kalax.1325s0006, Kalax.1129s0006, Kalax.0001s0087, Kalax.0030s0059, Kalax.0731s0019, Kalax.0871s0004, Kalax.0018s0193, Kalax.0883s0005, Kalax.0045s0131, Kalax.0115s0097, Kalax.1243s0006, Kalax.0107s0092, Kalax.0332s0019, Kalax.1361s0002, Kalax.0285s0045, Kalax.0087s0068, Kalax.0062s0026, Kalax.0457s0044, Kalax.0046s0100, Kalax.0887s0018,
Kalax.0083s0042, Kalax.1944s0002, Kalax.0365s0002, Kalax.0164s0029, Kalax.0239s0067, Kalax.0033s0119, Kalax.0614s0019, Kalax.0138s0042, Kalax.0123s0041, Kalax.0130s0017, Kalax.0161s0006, Kalax.0092s0033, Kalax.0292s0052, Kalax.0390s0003, Kalax.0033s0139, Kalax.0105s0045, Kalax.0017s0192, Kalax.0162s0029, Kalax.0130s0026, Kalax.0035s0133, Kalax.0496s0026, Kalax.0579s0026, Kalax.0409s0037, Kalax.0342s0035, Kalax.0063s0144,
Kalax.0098s0065, Kalax.0297s0051, Kalax.0078s0086, Kalax.0740s0014, Kalax.0009s0017, Kalax.0579s0001, Kalax.0115s0063, Kalax.0074s0047, Kalax.1150s0006, Kalax.0036s0084, Kalax.0346s0037, Kalax.1046s0014, Kalax.0266s0033, Kalax.0258s0079, Kalax.0373s0013, Kalax.0095s0069, Kalax.0045s0023, Kalax.0146s0068, Kalax.0057s0032, Kalax.2509s0001, Kalax.0204s0066, Kalax.0270s0031, Kalax.0640s0009, Kalax.0237s0046, Kalax.0130s0057,
Kalax.0067s0100, Kalax.0050s0068, Kalax.0214s0013, Kalax.1132s0008, Kalax.0435s0008, Kalax.0189s0021, Kalax.0017s0114, Kalax.0253s0003, Kalax.0469s0015, Kalax.0928s0009, Kalax.0482s0018, Kalax.0813s0006, Kalax.0038s0004, Kalax.0085s0108, Kalax.0325s0027, Kalax.0319s0019, Kalax.0060s0060, Kalax.0205s0066, Kalax.0799s0005, Kalax.0035s0091, Kalax.0039s0063, Kalax.0963s0002, Kalax.0582s0023, Kalax.0091s0111, Kalax.0226s0042,
Kalax.0073s0094, Kalax.0003s0137, Kalax.0275s0049, Kalax.0061s0139, Kalax.0557s0006, Kalax.0825s0007, Kalax.0678s0009, Kalax.0451s0047, Kalax.0013s0014, Kalax.0396s0007, Kalax.0077s0075, Kalax.0027s0154, Kalax.0375s0056, Kalax.0522s0039, Kalax.1161s0003, Kalax.0670s0020, Kalax.0114s0072, Kalax.0251s0036, Kalax.0470s0012, Kalax.0559s0011, Kalax.1209s0005, Kalax.0012s0164, Kalax.0326s0030, Kalax.0263s0069, Kalax.0190s0064,
Kalax.0415s0009, Kalax.0004s0284, Kalax.0055s0090, Kalax.0952s0009, Kalax.0184s0007, Kalax.0034s0143, Kalax.0011s0038, Kalax.0462s0012, Kalax.0568s0015, Kalax.0137s0084, Kalax.0001s0030, Kalax.0054s0080, Kalax.0022s0093, Kalax.0544s0033, Kalax.0968s0008, Kalax.0873s0013, Kalax.0029s0090, Kalax.0053s0083, Kalax.0118s0066, Kalax.0189s0063, Kalax.0045s0072, Kalax.0707s0016, Kalax.0185s0031, Kalax.0016s0078, Kalax.0003s0006,
Kalax.0232s0023, Kalax.0181s0070, Kalax.0719s0004, Kalax.0009s0053, Kalax.0058s0029, Kalax.0462s0016, Kalax.0163s0010, Kalax.0636s0019, Kalax.0629s0010, Kalax.0719s0014, Kalax.0394s0039, Kalax.0874s0012, Kalax.0027s0087, Kalax.0377s0028, Kalax.0087s0027, Kalax.1787s0002, Kalax.0016s0006, Kalax.0104s0052, Kalax.0063s0135, Kalax.0148s0015, Kalax.0083s0024, Kalax.0275s0038, Kalax.0004s0076, Kalax.0226s0004, Kalax.1437s0003,
Kalax.0027s0127, Kalax.1339s0003, Kalax.0114s0062, Kalax.0018s0104, Kalax.0558s0027, Kalax.1095s0010, Kalax.0312s0011, Kalax.1118s0015, Kalax.0252s0037, Kalax.0205s0078, Kalax.0217s0068, Kalax.1202s0003, Kalax.0200s0006, Kalax.0372s0024, Kalax.0541s0036, Kalax.1224s0003, Kalax.0180s0058, Kalax.0239s0068, Kalax.0928s0011, Kalax.0035s0036, Kalax.0771s0012, Kalax.0273s0007, Kalax.0013s0204, Kalax.0476s0028, Kalax.0099s0043,
Kalax.1151s0001, Kalax.0024s0133, Kalax.0160s0029, Kalax.0213s0009, Kalax.0818s0004, Kalax.0294s0021, Kalax.0407s0036, Kalax.0596s0036, Kalax.0218s0022, Kalax.0337s0034, Kalax.0144s0049, Kalax.1231s0008, Kalax.0305s0011, Kalax.0213s0027, Kalax.0463s0001, Kalax.0923s0007, Kalax.0418s0043, Kalax.0324s0004, Kalax.0285s0030, Kalax.0065s0069, Kalax.0058s0023, Kalax.0345s0025, Kalax.0423s0013, Kalax.0086s0090, Kalax.0044s0122,
Kalax.0002s0155, Kalax.0644s0010, Kalax.2068s0002, Kalax.1006s0012, Kalax.0479s0015, Kalax.0236s0026, Kalax.0061s0006, Kalax.0087s0066, Kalax.0473s0037, Kalax.0007s0146, Kalax.0278s0043, Kalax.0036s0147, Kalax.0436s0009, Kalax.0655s0005, Kalax.0097s0023, Kalax.0187s0069, Kalax.0038s0037, Kalax.0061s0065, Kalax.0280s0042, Kalax.0592s0013, Kalax.1017s0001, Kalax.0729s0016, Kalax.0278s0033, Kalax.1519s0002, Kalax.0115s0061,
Kalax.0588s0029, Kalax.0001s0045, Kalax.0034s0034, Kalax.0367s0016, Kalax.0461s0003, Kalax.0344s0009, Kalax.0441s0023, Kalax.0089s0029, Kalax.0056s0084, Kalax.0120s0040, Kalax.1945s0002, Kalax.0058s0092, Kalax.0003s0227, Kalax.0126s0059, Kalax.0043s0109, Kalax.0502s0030, Kalax.0013s0190, Kalax.1083s0007, Kalax.0168s0024, Kalax.0007s0157, Kalax.0002s0128, Kalax.0158s0034, Kalax.0061s0019, Kalax.0131s0072, Kalax.0039s0095,
Kalax.1549s0001, Kalax.0256s0002, Kalax.0147s0046, Kalax.0403s0010, Kalax.0057s0120, Kalax.0104s0089, Kalax.0122s0041, Kalax.0053s0024, Kalax.0103s0085, Kalax.0438s0022, Kalax.1322s0007, Kalax.0756s0012, Kalax.0364s0011, Kalax.0911s0001, Kalax.0003s0229, Kalax.0210s0009, Kalax.0233s0012, Kalax.0074s0046, Kalax.0190s0037, Kalax.0097s0083, Kalax.0302s0016, Kalax.0579s0025, Kalax.0227s0037, Kalax.0137s0025, Kalax.0242s0034,
Kalax.0818s0012, Kalax.1425s0002, Kalax.1394s0006, Kalax.0205s0035, Kalax.0798s0013, Kalax.0162s0106, Kalax.0159s0025, Kalax.0220s0011, Kalax.0133s0022, Kalax.0226s0013, Kalax.0162s0028, Kalax.0082s0103, Kalax.0031s0009, Kalax.0946s0005, Kalax.0671s0013, Kalax.0367s0013, Kalax.0196s0008, Kalax.0263s0028, Kalax.0192s0009, Kalax.0086s0104, Kalax.0267s0032, Kalax.0028s0083, Kalax.0894s0005, Kalax.0387s0006, Kalax.0134s0061,
Kalax.0086s0088, Kalax.0722s0006, Kalax.0038s0147, Kalax.0162s0105, Kalax.0115s0022, Kalax.0291s0039, Kalax.0174s0035, Kalax.0002s0161, Kalax.0091s0053, Kalax.0052s0108, Kalax.0032s0155, Kalax.0661s0019, Kalax.0139s0018, Kalax.0019s0116, Kalax.0132s0090, Kalax.0596s0020, Kalax.0638s0018, Kalax.0273s0049, Kalax.0747s0010, Kalax.1403s0003, Kalax.0003s0198, Kalax.0026s0061, Kalax.0549s0003, Kalax.0360s0002, Kalax.0955s0014,
Kalax.0123s0048, Kalax.0136s0015, Kalax.0026s0186, Kalax.0084s0039, Kalax.0461s0008, Kalax.0063s0091, Kalax.0053s0008, Kalax.0267s0050, Kalax.1920s0001, Kalax.0770s0004, Kalax.0152s0046, Kalax.0544s0006, Kalax.0016s0177, Kalax.0110s0091, Kalax.0152s0091, Kalax.0014s0015, Kalax.0153s0010, Kalax.0053s0031, Kalax.0400s0029, Kalax.0173s0017, Kalax.0041s0132, Kalax.0290s0003, Kalax.0152s0063, Kalax.0518s0024, Kalax.0011s0158,
Kalax.0361s0038, Kalax.0061s0099, Kalax.0414s0019, Kalax.1375s0003, Kalax.0031s0027, Kalax.0035s0033, Kalax.0004s0189, Kalax.0252s0028, Kalax.0170s0069, Kalax.0909s0003, Kalax.0002s0306, Kalax.1065s0001, Kalax.0099s0044, Kalax.0056s0054, Kalax.0687s0020, Kalax.0341s0059, Kalax.0778s0006, Kalax.0093s0029, Kalax.0291s0024, Kalax.0099s0010, Kalax.0168s0029, Kalax.0002s0034, Kalax.0056s0105, Kalax.0097s0039, Kalax.0758s0002,
Kalax.0502s0028, Kalax.0071s0070, Kalax.0013s0138, Kalax.0046s0039, Kalax.0044s0040, Kalax.0122s0063, Kalax.0139s0071, Kalax.0122s0062, Kalax.0139s0017, Kalax.0254s0028, Kalax.0060s0147, Kalax.0573s0019, Kalax.0146s0003, Kalax.0156s0055, Kalax.0312s0029, Kalax.0965s0001, Kalax.0310s0003, Kalax.0002s0135, Kalax.0012s0081, Kalax.0160s0039, Kalax.0274s0032, Kalax.0124s0003, Kalax.0007s0034, Kalax.0179s0040, Kalax.0156s0021,
Kalax.0407s0039, Kalax.0012s0104, Kalax.0030s0044, Kalax.0545s0034, Kalax.0012s0203, Kalax.1210s0006, Kalax.0094s0017, Kalax.1254s0011, Kalax.0006s0149, Kalax.0043s0081, Kalax.0254s0038, Kalax.0537s0022, Kalax.0601s0010, Kalax.0169s0018, Kalax.0030s0104, Kalax.0518s0003, Kalax.1101s0011, Kalax.0931s0002, Kalax.0050s0001, Kalax.0258s0033, Kalax.0051s0118, Kalax.0166s0037, Kalax.0150s0036, Kalax.0835s0009, Kalax.0011s0181,
Kalax.0411s0024, Kalax.0277s0014, Kalax.0588s0017, Kalax.0136s0097, Kalax.0001s0038, Kalax.0714s0004, Kalax.0558s0014, Kalax.0394s0040, Kalax.0839s0008, Kalax.0061s0102, Kalax.0225s0018, Kalax.0060s0002, Kalax.0347s0047, Kalax.1057s0009, Kalax.0287s0013, Kalax.0019s0035, Kalax.0885s0006, Kalax.0005s0042, Kalax.0082s0055, Kalax.0732s0013, Kalax.1307s0001, Kalax.0216s0023, Kalax.0021s0026, Kalax.0294s0032, Kalax.0449s0014,
Kalax.0614s0018, Kalax.0205s0010, Kalax.0135s0054, Kalax.0010s0218, Kalax.1606s0003, Kalax.0053s0073, Kalax.0197s0026, Kalax.0147s0059, Kalax.0009s0248, Kalax.0001s0049, Kalax.0053s0009, Kalax.1303s0004, Kalax.0010s0272, Kalax.0871s0003, Kalax.0045s0028, Kalax.0422s0008, Kalax.0341s0003, Kalax.0364s0027, Kalax.0006s0156, Kalax.0406s0026, Kalax.0525s0006, Kalax.0402s0018, Kalax.0112s0066, Kalax.0064s0038, Kalax.0239s0051,
Kalax.0063s0130, Kalax.0733s0014, Kalax.0343s0011, Kalax.0098s0029, Kalax.0082s0033, Kalax.0088s0026, Kalax.0328s0020, Kalax.0411s0029, Kalax.0006s0026, Kalax.0014s0002, Kalax.0069s0017, Kalax.0677s0007, Kalax.0013s0144, Kalax.0132s0080, Kalax.0427s0027, Kalax.0132s0021, Kalax.0011s0062, Kalax.0024s0174, Kalax.0064s0063, Kalax.0206s0054, Kalax.0012s0026, Kalax.0159s0032, Kalax.1604s0002, Kalax.0329s0012, Kalax.0005s0047,
Kalax.0137s0075, Kalax.0064s0057, Kalax.0051s0089, Kalax.0005s0202, Kalax.0067s0038, Kalax.0422s0031, Kalax.0026s0013, Kalax.0351s0058, Kalax.0016s0225, Kalax.0110s0073, Kalax.0013s0092, Kalax.0710s0001, Kalax.0330s0036, Kalax.0004s0243, Kalax.0189s0062, Kalax.0166s0030, Kalax.0162s0052, Kalax.0053s0043, Kalax.0964s0002, Kalax.0009s0261, Kalax.0099s0030, Kalax.0436s0013, Kalax.0905s0017, Kalax.0497s0010, Kalax.0055s0064,
Kalax.0415s0011, Kalax.1321s0005, Kalax.0492s0021, Kalax.1139s0006, Kalax.1114s0008, Kalax.0129s0036, Kalax.2359s0001, Kalax.0217s0013, Kalax.0005s0247, Kalax.0205s0008, Kalax.0450s0020, Kalax.0262s0055, Kalax.0167s0054, Kalax.0649s0009, Kalax.0678s0010, Kalax.0377s0029, Kalax.0004s0325, Kalax.0279s0015, Kalax.0020s0093, Kalax.0794s0013, Kalax.0296s0046, Kalax.0032s0126, Kalax.0831s0006, Kalax.0502s0007, Kalax.0263s0057,
Kalax.0182s0066, Kalax.0205s0020, Kalax.0180s0024, Kalax.0222s0025, Kalax.0010s0047, Kalax.1092s0002, Kalax.0529s0006, Kalax.0024s0134, Kalax.1186s0009, Kalax.0598s0019, Kalax.0220s0047, Kalax.0058s0100, Kalax.0464s0005, Kalax.1821s0001, Kalax.0136s0028, Kalax.0114s0113, Kalax.0038s0049, Kalax.0047s0066, Kalax.0004s0225, Kalax.0032s0108, Kalax.0251s0015, Kalax.0034s0150, Kalax.0050s0106, Kalax.0063s0036, Kalax.0168s0078,
Kalax.0279s0020, Kalax.0355s0016, Kalax.0284s0036, Kalax.0101s0019, Kalax.1258s0004, Kalax.0154s0003, Kalax.0005s0108, Kalax.0441s0035, Kalax.0896s0012, Kalax.0592s0005, Kalax.0485s0006, Kalax.0021s0060, Kalax.0150s0063, Kalax.0029s0012, Kalax.0167s0038, Kalax.0056s0047, Kalax.0045s0063, Kalax.1235s0004, Kalax.0052s0015, Kalax.0045s0019, Kalax.0349s0005, Kalax.0183s0029, Kalax.0177s0030, Kalax.0402s0021, Kalax.0056s0007,
Kalax.0267s0023, Kalax.0164s0010, Kalax.0031s0071, Kalax.0196s0072, Kalax.0104s0058, Kalax.0001s0053, Kalax.0385s0024, Kalax.0987s0002, Kalax.0020s0111, Kalax.0372s0014, Kalax.0204s0062, Kalax.0131s0025, Kalax.0868s0006, Kalax.1677s0002, Kalax.0192s0019, Kalax.1127s0009, Kalax.0993s0009, Kalax.0385s0040, Kalax.0581s0003, Kalax.0247s0048, Kalax.0130s0082, Kalax.0018s0024, Kalax.1175s0003, Kalax.0008s0206, Kalax.0303s0032,
Kalax.0505s0014, Kalax.1191s0005, Kalax.0147s0053, Kalax.0530s0016, Kalax.0167s0018, Kalax.0096s0021, Kalax.0625s0008, Kalax.0007s0134, Kalax.0572s0024, Kalax.0568s0035, Kalax.0149s0012, Kalax.0017s0082, Kalax.0735s0003, Kalax.0206s0060, Kalax.0143s0015, Kalax.0745s0001, Kalax.0670s0018, Kalax.0004s0172, Kalax.0149s0066, Kalax.0137s0059, Kalax.0024s0022, Kalax.0363s0012, Kalax.0987s0001, Kalax.0833s0006, Kalax.0049s0088,
Kalax.0275s0024, Kalax.0389s0012, Kalax.0545s0006, Kalax.0192s0050, Kalax.0753s0014, Kalax.0451s0028, Kalax.0206s0046, Kalax.0081s0107, Kalax.0487s0030, Kalax.0296s0029, Kalax.0333s0003, Kalax.0911s0003, Kalax.0380s0025, Kalax.0154s0049, Kalax.0787s0010, Kalax.0429s0019, Kalax.0793s0002, Kalax.0137s0038, Kalax.0003s0036, Kalax.0016s0134, Kalax.0060s0109, Kalax.0001s0199, Kalax.0365s0033, Kalax.0106s0047, Kalax.0381s0001,
Kalax.0132s0087, Kalax.0012s0115, Kalax.0792s0008, Kalax.0311s0047, Kalax.0614s0013, Kalax.0652s0003, Kalax.0869s0001, Kalax.0263s0038, Kalax.0294s0014, Kalax.0262s0044, Kalax.0018s0046, Kalax.0510s0015, Kalax.0264s0023, Kalax.0209s0032, Kalax.0111s0078, Kalax.0303s0029, Kalax.0007s0220, Kalax.0456s0024, Kalax.1165s0006, Kalax.0169s0056, Kalax.0812s0014, Kalax.0931s0006, Kalax.0870s0011, Kalax.0013s0178, Kalax.0050s0078,
Kalax.0674s0024, Kalax.0044s0098, Kalax.0558s0015, Kalax.0123s0035, Kalax.0502s0003, Kalax.0437s0041, Kalax.0105s0049, Kalax.0027s0050, Kalax.0060s0137, Kalax.0550s0002, Kalax.0053s0085, Kalax.0077s0055, Kalax.0703s0009, Kalax.0063s0001, Kalax.1092s0004, Kalax.0039s0104, Kalax.0080s0016, Kalax.0043s0024, Kalax.0668s0005, Kalax.0055s0037, Kalax.0006s0184, Kalax.0210s0025, Kalax.0196s0019, Kalax.1134s0005, Kalax.0340s0029,
Kalax.1319s0008, Kalax.0299s0029, Kalax.0618s0018, Kalax.0048s0057, Kalax.0328s0011, Kalax.0211s0053, Kalax.1207s0001, Kalax.0372s0005, Kalax.0554s0012, Kalax.0042s0050, Kalax.0010s0157, Kalax.0284s0050, Kalax.0585s0001, Kalax.0147s0051, Kalax.0091s0002, Kalax.0456s0009, Kalax.0545s0033, Kalax.0006s0223, Kalax.0782s0010, Kalax.0227s0012, Kalax.1383s0006, Kalax.0279s0048, Kalax.0181s0012, Kalax.0054s0030, Kalax.0132s0030,
Kalax.0150s0002, Kalax.0094s0057, Kalax.0022s0096, Kalax.0005s0258, Kalax.0109s0096, Kalax.0662s0007, Kalax.0056s0156, Kalax.0246s0024, Kalax.0054s0122, Kalax.0055s0022, Kalax.0034s0098, Kalax.1275s0007, Kalax.0582s0014, Kalax.0004s0108, Kalax.0302s0008, Kalax.0267s0004, Kalax.0032s0048, Kalax.0725s0006, Kalax.0158s0075, Kalax.0224s0043, Kalax.0217s0044, Kalax.0631s0014, Kalax.0008s0160, Kalax.0425s0006, Kalax.0388s0017,
Kalax.0177s0085, Kalax.0155s0045, Kalax.0093s0072, Kalax.0156s0013, Kalax.0005s0062, Kalax.1325s0011, Kalax.0258s0084, Kalax.0032s0116, Kalax.0787s0009, Kalax.0024s0127, Kalax.0293s0022, Kalax.0297s0053, Kalax.0048s0079, Kalax.0592s0017, Kalax.0105s0073, Kalax.0020s0045, Kalax.0116s0056, Kalax.0006s0123, Kalax.1222s0005, Kalax.0028s0157, Kalax.0064s0087, Kalax.0068s0022, Kalax.0292s0017, Kalax.0311s0003, Kalax.0005s0222,
Kalax.0154s0008, Kalax.0203s0053, Kalax.0042s0106, Kalax.0044s0101, Kalax.0024s0098, Kalax.0695s0003, Kalax.0442s0018, Kalax.0116s0048, Kalax.0815s0009, Kalax.0046s0004, Kalax.0048s0009, Kalax.0974s0004, Kalax.1043s0012, Kalax.0596s0008, Kalax.0312s0001, Kalax.0636s0012, Kalax.0864s0007, Kalax.0355s0027, Kalax.0230s0040, Kalax.0507s0020, Kalax.0045s0015, Kalax.0494s0004, Kalax.0038s0089, Kalax.0647s0006, Kalax.0022s0121,
Kalax.0007s0159, Kalax.0198s0010, Kalax.0438s0036, Kalax.1103s0001, Kalax.0026s0185, Kalax.0565s0002, Kalax.0258s0043, Kalax.0002s0298, Kalax.0199s0047, Kalax.0102s0015, Kalax.0136s0125, Kalax.0085s0051, Kalax.1196s0001, Kalax.0020s0197, Kalax.0927s0004, Kalax.0232s0055, Kalax.0187s0034, Kalax.0057s0142, Kalax.0103s0006, Kalax.0108s0015, Kalax.0070s0070, Kalax.0133s0033, Kalax.0527s0026, Kalax.0084s0097, Kalax.0080s0059,
Kalax.0006s0121, Kalax.0174s0030, Kalax.1017s0013, Kalax.0205s0022, Kalax.0100s0012, Kalax.0232s0007, Kalax.0242s0003, Kalax.1027s0007, Kalax.0030s0105, Kalax.0772s0011, Kalax.0343s0023, Kalax.0147s0008, Kalax.0877s0003, Kalax.0077s0050, Kalax.0305s0041, Kalax.0563s0010, Kalax.0060s0052, Kalax.1064s0008, Kalax.0008s0040, Kalax.1045s0007, Kalax.0445s0010, Kalax.0698s0017, Kalax.0056s0028, Kalax.0365s0032, Kalax.0005s0232,
Kalax.0041s0127, Kalax.0030s0029, Kalax.0241s0066, Kalax.0018s0036, Kalax.0588s0020, Kalax.0665s0016, Kalax.0019s0025, Kalax.0069s0097, Kalax.0895s0003, Kalax.0073s0016, Kalax.0214s0037, Kalax.0402s0011, Kalax.0041s0139, Kalax.0605s0011, Kalax.0168s0076, Kalax.0399s0018, Kalax.1116s0004, Kalax.0661s0032, Kalax.0335s0019, Kalax.0011s0039, Kalax.0968s0006, Kalax.0064s0073, Kalax.0407s0002, Kalax.0094s0071, Kalax.1282s0003,
Kalax.0647s0008, Kalax.0034s0030, Kalax.0458s0026, Kalax.0235s0025, Kalax.0464s0004, Kalax.0209s0047, Kalax.1664s0003, Kalax.0393s0032, Kalax.0008s0197, Kalax.0946s0016, Kalax.0015s0139, Kalax.0004s0122, Kalax.0614s0031, Kalax.0291s0038, Kalax.0409s0017, Kalax.0038s0020, Kalax.0252s0007, Kalax.0887s0012, Kalax.0204s0082, Kalax.0011s0015, Kalax.0001s0169, Kalax.1019s0010, Kalax.0163s0005, Kalax.0586s0007, Kalax.0252s0041,
Kalax.0885s0008, Kalax.0010s0233, Kalax.2221s0001, Kalax.0255s0030, Kalax.0005s0143, Kalax.0009s0238, Kalax.0763s0013, Kalax.0271s0017, Kalax.0250s0044, Kalax.0028s0162, Kalax.0858s0001, Kalax.0296s0006, Kalax.0140s0027, Kalax.0235s0007, Kalax.0379s0020, Kalax.0131s0046, Kalax.0418s0002, Kalax.0241s0044, Kalax.0693s0012, Kalax.2779s0001, Kalax.0287s0012, Kalax.0512s0012, Kalax.0072s0094, Kalax.0713s0020, Kalax.0027s0072,
Kalax.1103s0009, Kalax.0726s0001, Kalax.0704s0019, Kalax.0023s0101, Kalax.1742s0002, Kalax.0388s0016, Kalax.0206s0068, Kalax.0091s0059, Kalax.1399s0006, Kalax.0982s0007, Kalax.0075s0005, Kalax.0055s0055, Kalax.0643s0026, Kalax.0481s0022, Kalax.0670s0025, Kalax.1139s0007, Kalax.0028s0156, Kalax.0211s0051, Kalax.0158s0001, Kalax.0179s0075, Kalax.0083s0034, Kalax.0292s0046, Kalax.0032s0143, Kalax.1207s0011, Kalax.0463s0029,
Kalax.0171s0036, Kalax.0580s0012, Kalax.0158s0041, Kalax.0001s0248, Kalax.0152s0070, Kalax.0038s0083, Kalax.0135s0039, Kalax.0100s0071, Kalax.0056s0080, Kalax.0448s0035, Kalax.0200s0027, Kalax.0140s0024, Kalax.0322s0042, Kalax.0674s0027, Kalax.0038s0067, Kalax.0341s0052, Kalax.0231s0010, Kalax.0491s0027, Kalax.0179s0060, Kalax.0099s0080, Kalax.0297s0049, Kalax.0862s0020, Kalax.0055s0145, Kalax.0385s0034, Kalax.0261s0003,
Kalax.0287s0011, Kalax.0803s0015, Kalax.0075s0052, Kalax.0005s0185, Kalax.0725s0010, Kalax.0047s0036, Kalax.0005s0007, Kalax.0244s0007, Kalax.0276s0006, Kalax.0124s0040, Kalax.0229s0042, Kalax.0886s0008, Kalax.0706s0013, Kalax.0026s0191, Kalax.0289s0051, Kalax.0746s0017, Kalax.0010s0075, Kalax.0578s0010, Kalax.0110s0082, Kalax.0058s0093, Kalax.0670s0023, Kalax.1302s0001, Kalax.0198s0049, Kalax.0012s0190, Kalax.0229s0073,
Kalax.0497s0021, Kalax.0013s0149, Kalax.0018s0047, Kalax.1068s0008, Kalax.0973s0011, Kalax.0714s0012, Kalax.0277s0064, Kalax.0132s0049, Kalax.0019s0141, Kalax.0002s0108, Kalax.0308s0035, Kalax.0028s0109, Kalax.0062s0050, Kalax.0305s0014, Kalax.0544s0004, Kalax.0238s0009, Kalax.0024s0024, Kalax.0766s0008, Kalax.0229s0018, Kalax.0136s0104, Kalax.0542s0019, Kalax.0821s0002, Kalax.0761s0005, Kalax.0592s0006, Kalax.0053s0030,
Kalax.0722s0009, Kalax.0029s0032, Kalax.0056s0029, Kalax.0092s0002, Kalax.0189s0058, Kalax.0475s0013, Kalax.0093s0073, Kalax.1002s0008, Kalax.1173s0001, Kalax.0146s0083, Kalax.0439s0009, Kalax.0363s0013, Kalax.0267s0066, Kalax.0425s0034, Kalax.0778s0010, Kalax.1183s0005, Kalax.0943s0012, Kalax.0182s0074, Kalax.0181s0010, Kalax.0319s0052, Kalax.0354s0042, Kalax.0162s0081, Kalax.0162s0009, Kalax.0342s0029, Kalax.0010s0093,
Kalax.0703s0016, Kalax.0971s0002, Kalax.0433s0023, Kalax.0934s0006, Kalax.0509s0009, Kalax.0320s0024, Kalax.0052s0121, Kalax.0556s0004, Kalax.0225s0002, Kalax.0038s0140, Kalax.0068s0071, Kalax.0093s0021, Kalax.1029s0004, Kalax.0014s0038, Kalax.0111s0044, Kalax.0478s0027, Kalax.0278s0055, Kalax.0055s0140, Kalax.0254s0003, Kalax.0541s0032, Kalax.0070s0007, Kalax.0296s0016, Kalax.0269s0031, Kalax.0489s0003, Kalax.0020s0014,
Kalax.0908s0001, Kalax.0107s0065, Kalax.0006s0141, Kalax.0964s0003, Kalax.0014s0100, Kalax.0138s0021, Kalax.0464s0034, Kalax.0145s0027, Kalax.0429s0002, Kalax.0028s0046, Kalax.0325s0001, Kalax.0009s0181, Kalax.0371s0055, Kalax.0529s0003, Kalax.0026s0088, Kalax.0039s0047, Kalax.0214s0009, Kalax.0485s0016, Kalax.0535s0013, Kalax.0592s0003, Kalax.0605s0012, Kalax.0020s0198, Kalax.0531s0011, Kalax.0141s0006, Kalax.0666s0003,
Kalax.0014s0149, Kalax.0111s0074, Kalax.0203s0031, Kalax.0065s0087, Kalax.0012s0066, Kalax.0079s0071, Kalax.0010s0143, Kalax.0061s0156, Kalax.0019s0120, Kalax.0215s0026, Kalax.0017s0083, Kalax.0041s0088, Kalax.0150s0040, Kalax.0161s0046, Kalax.1612s0003, Kalax.0908s0003, Kalax.1005s0009, Kalax.0064s0088, Kalax.0880s0011, Kalax.0134s0043, Kalax.0311s0010, Kalax.0304s0036, Kalax.0409s0038, Kalax.0477s0015, Kalax.0128s0065,
Kalax.0089s0031, Kalax.0854s0015, Kalax.0400s0008, Kalax.1176s0003, Kalax.0025s0141, Kalax.1547s0001, Kalax.0522s0042, Kalax.0252s0021, Kalax.0280s0032, Kalax.1528s0004, Kalax.0137s0042, Kalax.0032s0151, Kalax.0177s0005, Kalax.0877s0008, Kalax.0189s0035, Kalax.0091s0090, Kalax.0109s0009, Kalax.0172s0076, Kalax.0618s0019, Kalax.0183s0048, Kalax.0356s0006, Kalax.0008s0031, Kalax.0099s0065, Kalax.0893s0004, Kalax.0046s0087,
Kalax.0892s0007, Kalax.0026s0125, Kalax.0133s0002, Kalax.0002s0021, Kalax.0165s0034, Kalax.0104s0049, Kalax.0388s0001, Kalax.0964s0013, Kalax.0101s0004, Kalax.0063s0139, Kalax.1182s0013, Kalax.0204s0086, Kalax.0657s0005, Kalax.0011s0171, Kalax.0645s0013, Kalax.0027s0026, Kalax.0435s0023, Kalax.0004s0327, Kalax.0131s0035, Kalax.0454s0008, Kalax.0260s0009, Kalax.0026s0177, Kalax.0328s0030, Kalax.0402s0008, Kalax.0757s0012,
Kalax.0623s0014, Kalax.0108s0068, Kalax.0444s0003, Kalax.0230s0048, Kalax.0503s0034, Kalax.1245s0006, Kalax.0502s0006, Kalax.0250s0008, Kalax.0492s0040, Kalax.0002s0126, Kalax.0875s0010, Kalax.0239s0011, Kalax.0349s0010, Kalax.0310s0051, Kalax.0013s0186, Kalax.0049s0136, Kalax.1176s0014, Kalax.0163s0033, Kalax.0004s0126, Kalax.0210s0059, Kalax.0061s0005, Kalax.0924s0006, Kalax.0949s0006, Kalax.0861s0003, Kalax.0354s0017,
Kalax.0034s0152, Kalax.0312s0026, Kalax.0153s0011, Kalax.1115s0006, Kalax.0163s0006, Kalax.0089s0049, Kalax.0037s0099, Kalax.0606s0011, Kalax.0493s0041, Kalax.0068s0055, Kalax.0420s0033, Kalax.0086s0059, Kalax.0016s0150, Kalax.0063s0050, Kalax.0258s0062, Kalax.1044s0001, Kalax.1316s0002, Kalax.0625s0003, Kalax.0610s0016, Kalax.0448s0024, Kalax.0509s0016, Kalax.0098s0039, Kalax.0701s0001, Kalax.0010s0140, Kalax.0477s0006,
Kalax.0012s0123, Kalax.0353s0012, Kalax.0792s0002, Kalax.0303s0028, Kalax.0029s0157, Kalax.0205s0058, Kalax.1250s0005, Kalax.0042s0060, Kalax.1198s0003, Kalax.0016s0077, Kalax.0088s0004, Kalax.0196s0044, Kalax.0318s0025, Kalax.0550s0019, Kalax.0258s0003, Kalax.1155s0008, Kalax.0554s0010, Kalax.0094s0052, Kalax.0285s0058, Kalax.0048s0035, Kalax.0288s0033, Kalax.1296s0001, Kalax.0172s0042, Kalax.0165s0018, Kalax.0232s0010,
Kalax.0100s0010, Kalax.0395s0019, Kalax.0095s0013, Kalax.0247s0014, Kalax.0104s0103, Kalax.0180s0055, Kalax.0579s0024, Kalax.0518s0011, Kalax.0691s0009, Kalax.0136s0084, Kalax.0033s0141, Kalax.0013s0112, Kalax.0172s0003, Kalax.0369s0027, Kalax.1189s0004, Kalax.0091s0041, Kalax.0109s0029, Kalax.0261s0036, Kalax.0467s0024, Kalax.0128s0023, Kalax.0154s0021, Kalax.0250s0020, Kalax.0015s0204, Kalax.0256s0001, Kalax.0544s0024,
Kalax.1066s0001, Kalax.0053s0087, Kalax.0147s0039, Kalax.0491s0009, Kalax.0005s0036, Kalax.0019s0159, Kalax.0058s0033, Kalax.0299s0022, Kalax.1254s0009, Kalax.1082s0010, Kalax.0748s0012, Kalax.0058s0112, Kalax.0112s0036
